One subsystem of 16bestgem Pylaiella littoralis, a genome-scale metabolic model of Pylaiella littoralis: 6 reactions and 29 genes.

reaction | equation | compartment | EC | gene rule | PMID
1-phosphatidyl-1D-myo-inositol-3,4,5-trisphosphate 3-phosphohydrolase | 1-phosphatidyl-1D-myo-inositol 3,4,5-trisphosphate + H2O -> a 1-phosphatidyl-1D-myo-inositol 4,5-bisphosphate + phosphate | cytosol | - | (P_littoralis_Contig67_122_8 and P_littoralis_Contig67_119_4) or (P_littoralis_Contig397_13_1) or (P_littoralis_Contig67_122_8) or (P_littoralis_Contig67_119_4) | -
IP3 phosphatase | a 1-phosphatidyl-1D-myo-inositol 4,5-bisphosphate + H2O -> a 1-phosphatidyl-1D-myo-inositol 4-phosphate + phosphate | cytosol | - | (P_littoralis_Contig339_43_2) or (P_littoralis_Contig50_60_2) or (P_littoralis_Contig632_27_1 and P_littoralis_Contig140_56_5) or (P_littoralis_Contig8_125_1) or (P_littoralis_Contig18_59_4) or (P_littoralis_Contig537_9_3) or (P_littoralis_Contig140_56_5) or (P_littoralis_Contig632_27_1) or (P_littoralis_Contig705_13_10) or (P_littoralis_Contig21_167_1) or (P_littoralis_Contig1611_2_1) or (P_littoralis_Contig339_43_2 and P_littoralis_Contig8_125_1) or (P_littoralis_Contig705_17_1) or (P_littoralis_Contig627_38_1) or (P_littoralis_Contig546_20_2) or (P_littoralis_Contig233_55_1) | -
phosphatidylinositol-3,4,5-trisphosphate 5-phosphatase | 1-phosphatidyl-1D-myo-inositol 3,4,5-trisphosphate + H2O -> a 1-phosphatidyl-1D-myo-inositol 3,4-bisphosphate + phosphate | cytosol | - | (P_littoralis_Contig339_43_2 and P_littoralis_Contig8_125_1) or (P_littoralis_Contig67_122_8 and P_littoralis_Contig67_119_4) or (P_littoralis_Contig8_125_1) or (P_littoralis_Contig67_119_4) or (P_littoralis_Contig537_9_3) | -
1-phosphatidyl-1D-myo-inositol-3,4-bisphosphate 4-phosphohydrolase | a 1-phosphatidyl-1D-myo-inositol 3,4-bisphosphate + H2O -> a 1-phosphatidyl-1D-myo-inositol 3-phosphate + phosphate | cytosol | - | P_littoralis_Contig456_18_18 | -
1-phosphatidyl-1D-myo-inositol-3-phosphate 3-phosphohydrolase | a 1-phosphatidyl-1D-myo-inositol 3-phosphate + H2O -> a 1-phosphatidyl-1D-myo-inositol + phosphate | cytosol | - | (P_littoralis_Contig688_20_3) or (P_littoralis_Contig314_43_50) or (P_littoralis_Contig53_17_2) or (P_littoralis_Contig46_122_1) or (P_littoralis_Contig18_59_4) or (P_littoralis_Contig64_113_1) or (P_littoralis_Contig110_67_4) or (P_littoralis_Contig507_23_1) or (P_littoralis_Contig44_107_7) or (P_littoralis_Contig315_36_1) or (P_littoralis_Contig299_1_6) or (P_littoralis_Contig537_9_3) or (P_littoralis_Contig6_63_3) | -
RXN-10947 | a 1-phosphatidyl-1D-myo-inositol 3,4-bisphosphate + H2O -> a 1-phosphatidyl-1D-myo-inositol 4-phosphate + phosphate | cytosol | - | (P_littoralis_Contig397_13_1) or (P_littoralis_Contig67_122_8 and P_littoralis_Contig67_119_4) or (P_littoralis_Contig67_122_8) or (P_littoralis_Contig67_119_4) | -

Subsystem: 3-phosphoinositide degradation